Adenosylcobalamin biosynthesis in Xenorhabdus stockiae

Class: Cofactor biosynthesis. Proteins placed by automatic annotation (unreviewed entries).

Sub-pathway: cob(II)yrinate a,c-diamide from sirohydrochlorin (anaerobic route)
Step 6 of 10: cobalt-precorrin-5B (C(1))-methyltransferase (EC 2.1.1.195). Genes: cbiD (Xsto_02003, A0A2D0KQ57)
  Co-precorrin-5B + S-adenosyl-L-methionine = Co-precorrin-6A + S-adenosyl-L-homocysteine [RHEA:26285]
Step 10 of 10: cobyrinate a,c-diamide synthase (glutamine-hydrolyzing) (EC 6.3.5.11). Genes: cbiA (Xsto_02000, A0A2D0KPT2)
  cob(II)yrinate + 2 L-glutamine + 2 ATP + 2 H2O = cob(II)yrinate a,c diamide + 2 L-glutamate + 2 ADP + 2 phosphate + 2 H(+) [RHEA:26289]

Sub-pathway: adenosylcobalamin from cob(II)yrinate a,c-diamide
Step 2 of 7: corrinoid adenosyltransferase (EC 2.5.1.17). Genes: Xsto_03643 (A0A2D0KC49)
  2 cob(II)alamin + reduced [electron-transfer flavoprotein] + 2 ATP = 2 adenosylcob(III)alamin + 2 triphosphate + oxidized [electron-transfer flavoprotein] + 3 H(+) [RHEA:28671]
  2 cob(II)yrinate a,c diamide + reduced [electron-transfer flavoprotein] + 2 ATP = 2 adenosylcob(III)yrinate a,c-diamide + 2 triphosphate + oxidized [electron-transfer flavoprotein] + 3 H(+) [RHEA:11528]
Step 5 of 7: adenosylcobinamide-phosphate guanylyltransferase (EC 2.7.7.62); adenosylcobinamide kinase (EC 2.7.1.156). Genes: Xsto_03661 (A0A2D0KBK9)
  adenosylcob(III)inamide phosphate + GTP + H(+) = adenosylcob(III)inamide-GDP + diphosphate [RHEA:22712]
  adenosylcob(III)inamide + ATP = adenosylcob(III)inamide phosphate + ADP + H(+) [RHEA:15769]
  adenosylcob(III)inamide + GTP = adenosylcob(III)inamide phosphate + GDP + H(+) [RHEA:15765]
Step 7 of 7: adenosylcobinamide-GDP ribazoletransferase (EC 2.7.8.26). Genes: cobS (Xsto_03662, A0A2D0KBF5)
  alpha-ribazole 5'-phosphate + adenosylcob(III)inamide-GDP = adenosylcob(III)alamin 5'-phosphate + GMP + H(+) [RHEA:23560]
  alpha-ribazole + adenosylcob(III)inamide-GDP = adenosylcob(III)alamin + GMP + H(+) [RHEA:16049]

Sub-pathway: precorrin-2 from uroporphyrinogen III
Step 1 of 1: uroporphyrinogen-III C-methyltransferase (EC 2.1.1.107); precorrin-2 dehydrogenase (EC 1.3.1.76); sirohydrochlorin ferrochelatase (EC 4.99.1.4). Genes: cysG (Xsto_00266, A0A2D0KVY3)
  uroporphyrinogen III + 2 S-adenosyl-L-methionine = precorrin-2 + 2 S-adenosyl-L-homocysteine + H(+) [RHEA:32459]
  precorrin-2 + NAD(+) = sirohydrochlorin + NADH + 2 H(+) [RHEA:15613]
  siroheme + 2 H(+) = sirohydrochlorin + Fe(2+) [RHEA:24360]

Not placed at a step:
Member: threonine-phosphate decarboxylase (EC 4.1.1.81). Genes: Xsto_01998 (A0A2D0KPQ4)
  O-phospho-L-threonine + H(+) = (R)-1-aminopropan-2-yl phosphate + CO2 [RHEA:11492]
Other members. Genes: cobQ (Xsto_03660, A0A2D0KBA8), Xsto_02009 (A0A2D0KPR2), cbiH (Xsto_02008, A0A2D0KPR4), cobD (Xsto_02001, A0A2D0KPR5), cbiC (Xsto_02002, A0A2D0KPR8), Xsto_02011 (A0A2D0KPS5), Xsto_02004 (A0A2D0KPS7), cbiM (Xsto_02012, A0A2D0KPS8), Xsto_02006 (A0A2D0KPV9), cbiN (Xsto_02013, A0A2D0KQ67), Xsto_02005 (A0A2D0KQB5)
